# Citrate cycle (TCA cycle) - Mycoplasma leachii PG50
KEGG pathway mlc00020
Organism: Mycoplasma leachii PG50 (Prokaryotes > Bacteria > Mycoplasmatota > Mycoplasma)
The steps and any description are KEGG's general ones. This genome's genes are matched to them by orthology.
Class: Metabolism > Carbohydrate metabolism

Pyruvate oxidation, pyruvate => acetyl-CoA (module M00307, complete in this genome):
Step 1: Pyruvate + Thiamin diphosphate => 2-(alpha-Hydroxyethyl)thiamine diphosphate. Pyruvate + Thiamin diphosphate <=> 2-(alpha-Hydroxyethyl)thiamine diphosphate + CO2 (R00014, EC 1.2.4.1). Catalysed by pyruvate dehydrogenase E1 component subunit alpha: pdhA (MSB_A0273); pyruvate dehydrogenase E1 component subunit beta: MSB_A0274.
Step 2: 2-(alpha-Hydroxyethyl)thiamine diphosphate + Enzyme N6-(lipoyl)lysine <=> [Dihydrolipoyllysine-residue acetyltransferase] S-acetyldihydrolipoyllysine + Thiamin diphosphate (R03270, EC 1.2.4.1). Catalysed by pyruvate dehydrogenase E1 component subunit alpha: pdhA; pyruvate dehydrogenase E1 component subunit beta: MSB_A0274.
Step 3: [Dihydrolipoyllysine-residue acetyltransferase] S-acetyldihydrolipoyllysine <=> Acetyl-CoA + Enzyme N6-(dihydrolipoyl)lysine. Acetyl-CoA + Enzyme N6-(dihydrolipoyl)lysine <=> CoA + [Dihydrolipoyllysine-residue acetyltransferase] S-acetyldihydrolipoyllysine (R02569, EC 2.3.1.12). Catalysed by pyruvate dehydrogenase E2 component (dihydrolipoyllysine-residue acetyltransferase): MSB_A0275.
* Alternative to steps 1-3: Pyruvate => Acetyl-CoA. Pyruvate + CoA + NAD+ <=> Acetyl-CoA + CO2 + NADH + H+ (R00209, EC 1.2.1.104). Catalysed by pyruvate dehydrogenase E1 component subunit alpha: pdhA; pyruvate dehydrogenase E1 component subunit beta: MSB_A0274; dihydrolipoyl dehydrogenase: MSB_A0443, lpdA (MSB_A0276); pyruvate dehydrogenase E2 component (dihydrolipoyllysine-residue acetyltransferase): MSB_A0275.
Step 4: Enzyme N6-(dihydrolipoyl)lysine <=> Enzyme N6-(lipoyl)lysine. Enzyme N6-(dihydrolipoyl)lysine + NAD+ <=> Enzyme N6-(lipoyl)lysine + NADH + H+ (R07618, EC 1.8.1.4). Catalysed by dihydrolipoyl dehydrogenase: MSB_A0443, lpdA.

Modules complete in this genome:
* Pyruvate oxidation, pyruvate => acetyl-CoA (M00307)
